formaldehyde oxidation II (glutathione-dependent)

Organism: Elaeis guineensis
Source: OilpalmCyc enzyme list, placed on PMN pathways by enzyme name (computationally predicted pathway/genome database)

Steps:
1. formaldehyde + glutathione => S-(hydroxymethyl)glutathione (EC 4.4.1.22; RXN-2961; spontaneous)
2. S-(hydroxymethyl)glutathione + NAD(P)+ => S-formylglutathione + NAD(P)H + H+ (EC 1.1.1.284; RXN-2962)
   no enzyme is linked to this step in the database
3. S-formylglutathione + H2O => H+ + formate + glutathione (EC 3.1.2.12; S-FORMYLGLUTATHIONE-HYDROLASE-RXN)
   enzyme: S-formylglutathione hydrolase, encoded by p5.00_sc00032_p0112

Genes (1): p5.00_sc00032_p0112

Identifier: PWY-1801
Synonyms: formaldehyde oxidation II (GSH-dependent)
Pathway class: Formaldehyde Oxidation
Evidence in the reference record: experimental

Summary (from the reference record of this pathway):
This pathway is required for the detoxification of formaldehyde and occurs in both bacteria and eukaryotes. Two enzymes involved in this pathway have been characterized in Arabidopsis thaliana: S-formylglutathione hydrolase [PMID 11888210] and glutathione-dependent formaldehyde dehydrogenase [PMID 8944774, 17087482].
